Glutathione redox reactions II

Organism: Aegilops tauschii
Source: Plant Reactome R-ATA-1119298

Inferred computationally, by protein orthology, from the curated rice pathway; names of forms and residue numbers follow that pathway's proteins.

Parent pathway: Cofactor biosyntheses

Steps:

(1) Glutathione-disulfide reductase
Reaction: GSSG + NADPH + H+ -> 2 GSH + NADP+
Takes place in: cytosol
Enzyme or catalyst: LOC109774100, glutathione-disulfide reductase (NADPH) activity (EC 1.8.1.7)
Where:
  GSSG = glutathione disulfide(2-)
  GSH = glutathionate(1-)
Follows, from another pathway: glutathione peroxidase (in Glutathione redox reactions I)
Leads on, in another pathway, to: glutathione peroxidase (in Glutathione redox reactions I)

Members (1): LOC109774100